Organism: Cardamine hirsuta
Source: MapMan bin assignment (PLAZA 5.0)

Geranylgeranyltransferase (RGT) complex (2):
CARHR081090, CARHR231880

GDP-dissociation inhibitor (3):
CARHR139260, CARHR170250, CARHR203840

Displacement factor (GDF) activities (20):
CARHR003590 CARHR008690 CARHR018300 CARHR044820 CARHR045340 CARHR085930 CARHR088450 CARHR105710 CARHR132970 CARHR135460 CARHR166260 CARHR179960 CARHR206040 CARHR207210 CARHR207850 CARHR211320 CARHR212000 CARHR235220 CARHR237510 CARHR269630

MapMan bin: Vesicle trafficking > post-Golgi trafficking > vesicle tethering > RAB-GTPase membrane association
Identifier: 22.3.4.4
Parent bin: Vesicle trafficking > post-Golgi trafficking > vesicle tethering
Child terms with annotated genes: Vesicle trafficking > post-Golgi trafficking > vesicle tethering > RAB-GTPase membrane association > RAB-GTPase geranylgeranyltransferase (RGT) complex (2); Vesicle trafficking > post-Golgi trafficking > vesicle tethering > RAB-GTPase membrane association > RAB-GTPase GDP-dissociation inhibitor (RAB-GDI) (3); Vesicle trafficking > post-Golgi trafficking > vesicle tethering > RAB-GTPase membrane association > RAB-GDI displacement factor (GDF) activities (20)
